A KEGG organism pathway
Organism: Lysinibacillus fusiformis (Prokaryotes > Bacteria > Bacilli > Lysinibacillus)
Derived from the reference map by orthology, which does not show that the pathway is active here.

Reaction sequence 1
1) Tetrahydrofolate <=> 5,10-Methylenetetrahydrofolate. 5,10-Methylenetetrahydrofolate + Glycine + H2O <=> Tetrahydrofolate + L-Serine (R00945, EC 2.1.2.1). Catalysed by glycine hydroxymethyltransferase: HR49_21005.
2) 5,10-Methylenetetrahydrofolate <=> 5,10-Methenyltetrahydrofolate. 5,10-Methylenetetrahydrofolate + NADP+ <=> 5,10-Methenyltetrahydrofolate + NADPH (R01220, EC 1.5.1.5). Catalysed by methylenetetrahydrofolate dehydrogenase (NADP+) / methenyltetrahydrofolate cyclohydrolase: HR49_08920.
3) 5,10-Methenyltetrahydrofolate <=> 10-Formyltetrahydrofolate. 5,10-Methenyltetrahydrofolate + H2O <=> 10-Formyltetrahydrofolate + H+ (R01655, EC 3.5.4.9). Catalysed by methylenetetrahydrofolate dehydrogenase (NADP+) / methenyltetrahydrofolate cyclohydrolase: HR49_08920.
4) 10-Formyltetrahydrofolate <=> Tetrahydrofolate. Tetrahydrofolate + Formate + ATP <=> ADP + Orthophosphate + 10-Formyltetrahydrofolate (R00943, EC 6.3.4.3). Catalysed by formate--tetrahydrofolate ligase: HR49_15210.

Further reactions
  5-Methyltetrahydrofolate <=> Tetrahydrofolate. 5-Methyltetrahydrofolate + L-Homocysteine <=> Tetrahydrofolate + L-Methionine (R00946, EC 2.1.1.13). Catalysed by 5-methyltetrahydrofolate--homocysteine methyltransferase: HR49_03115; methionine synthase / methylenetetrahydrofolate reductase (NADH): HR49_03110.
  Tetrahydrofolate <=> 5,10-Methylenetetrahydrofolate. [Protein]-S8-aminomethyldihydrolipoyllysine + Tetrahydrofolate <=> Dihydrolipoylprotein + 5,10-Methylenetetrahydrofolate + Ammonia (R04125, EC 2.1.2.10). Catalysed by glycine cleavage system T protein (aminomethyltransferase): HR49_08455.
  5,10-Methylenetetrahydrofolate <=> Dihydrofolate. dUMP + 5,10-Methylenetetrahydrofolate <=> Dihydrofolate + dTMP (R02101, EC 2.1.1.45). Catalysed by thymidylate synthase: HR49_13135.
  Dihydrofolate <=> Tetrahydrofolate. Tetrahydrofolate + NAD+ <=> Dihydrofolate + NADH + H+ (R00936, EC 1.5.1.3). Catalysed by dihydrofolate reductase: HR49_12970.
  Dihydrofolate <=> Tetrahydrofolate. Tetrahydrofolate + NADP+ <=> Dihydrofolate + NADPH + H+ (R00939, EC 1.5.1.3). Catalysed by dihydrofolate reductase: HR49_12970.
  5,10-Methylenetetrahydrofolate => 5-Methyltetrahydrofolate. 5-Methyltetrahydrofolate + NAD+ <=> 5,10-Methylenetetrahydrofolate + NADH + H+ (R07168, EC 1.5.1.54). Catalysed by methionine synthase / methylenetetrahydrofolate reductase (NADH): HR49_03110.
  5,10-Methenyltetrahydrofolate => Folinic acid. Folinic acid <=> 5,10-Methenyltetrahydrofolate + H2O (R02300, EC 2.1.2.10). Catalysed by glycine cleavage system T protein (aminomethyltransferase): HR49_08455.
  Folinic acid => 5,10-Methenyltetrahydrofolate. ATP + Folinic acid + H+ <=> ADP + Orthophosphate + 5,10-Methenyltetrahydrofolate (R02301, EC 6.3.3.2). Catalysed by 5-formyltetrahydrofolate cyclo-ligase: HR49_08375.
  5,10-Methenyltetrahydrofolate => Tetrahydrofolate. 5'-Phosphoribosylglycinamide + 5,10-Methenyltetrahydrofolate + H2O <=> 5'-Phosphoribosyl-N-formylglycinamide + Tetrahydrofolate (R04326, EC 2.1.2.2). Catalysed by phosphoribosylglycinamide formyltransferase 1: HR49_03410.
  10-Formyltetrahydrofolate => Tetrahydrofolate. L-Methionyl-tRNA + 10-Formyltetrahydrofolate <=> Tetrahydrofolate + N-Formylmethionyl-tRNA (R03940, EC 2.1.2.9). Catalysed by methionyl-tRNA formyltransferase: HR49_18785.
  10-Formyltetrahydrofolate <=> Tetrahydrofolate. 10-Formyltetrahydrofolate + 5'-Phosphoribosylglycinamide <=> Tetrahydrofolate + 5'-Phosphoribosyl-N-formylglycinamide (R04325, EC 2.1.2.2). Catalysed by phosphoribosylglycinamide formyltransferase 1: HR49_03410.
  10-Formyltetrahydrofolate <=> Tetrahydrofolate. 10-Formyltetrahydrofolate + 1-(5'-Phosphoribosyl)-5-amino-4-imidazolecarboxamide <=> Tetrahydrofolate + 1-(5'-Phosphoribosyl)-5-formamido-4-imidazolecarboxamide (R04560, EC 2.1.2.3). Catalysed by phosphoribosylaminoimidazolecarboxamide formyltransferase / IMP cyclohydrolase: purH (HR49_03415).
  Folate => Tetrahydrofolate. Tetrahydrofolate + 2 NAD+ <=> Folate + 2 NADH + 2 H+ (R00937, EC 1.5.1.3). Catalysed by dihydrofolate reductase: HR49_12970.
  Folate => Tetrahydrofolate. Tetrahydrofolate + 2 NADP+ <=> Folate + 2 NADPH + 2 H+ (R00940, EC 1.5.1.3). Catalysed by dihydrofolate reductase: HR49_12970.
  Folate <=> Dihydrofolate. Dihydrofolate + NAD+ <=> Folate + NADH + H+ (R02235, EC 1.5.1.3). Catalysed by dihydrofolate reductase: HR49_12970.
  Folate <=> Dihydrofolate. Dihydrofolate + NADP+ <=> Folate + NADPH + H+ (R02236, EC 1.5.1.3). Catalysed by dihydrofolate reductase: HR49_12970.

The pathway described above: One carbon pool by folate - Lysinibacillus fusiformis
KEGG pathway lfu00670
Class: Metabolism > Metabolism of cofactors and vitamins

Modules complete in this genome
  Tetrahydrofolate biosynthesis, GTP => THF (M00126)
  C1-unit interconversion, prokaryotes (M00140)
  Glycine cleavage system (M00621)
